Organism: Cardamine hirsuta
Source: MapMan bin assignment (PLAZA 5.0)

Genes assigned to this bin (2):
- CARHR120220
- CARHR008120

MapMan bin: Vesicle trafficking > endocytic trafficking > ESCRT-mediated sorting > VPS4-VTA1 ESCRT-disassembly complex > ATPase component VPS4/SKD1
Identifier: 22.4.1.4.1
Parent bin: Vesicle trafficking > endocytic trafficking > ESCRT-mediated sorting > VPS4-VTA1 ESCRT-disassembly complex
